Acarbose and validamycin biosynthesis - Sinorhizobium americanum
KEGG pathway same00525
Organism: Sinorhizobium americanum (Prokaryotes > Bacteria > Alphaproteobacteria > Sinorhizobium)
Genes are placed on KEGG's reference pathway by orthology. The organism may not use every step.
Class: Metabolism > Biosynthesis of other secondary metabolites

[Reactions]
* D-Glucose 1-phosphate => dTDP-glucose. dTTP + D-Glucose 1-phosphate <=> Diphosphate + dTDP-glucose (R02328, EC 2.7.7.24). Catalysed by glucose-1-phosphate thymidylyltransferase: rmlA (SAMCFNEI73_pC0217).
* dTDP-glucose => dTDP-4-oxo-6-deoxy-D-glucose. dTDP-glucose <=> dTDP-4-oxo-6-deoxy-D-glucose + H2O (R06513, EC 4.2.1.46). Catalysed by dTDP-glucose 4,6-dehydratase: rmlB (SAMCFNEI73_pC0215).
